Protein translocation > nucleus > nucleocytoplasmic transport > nuclear pore complex (NPC) > outer ring > scaffold nucleoporin (ALADIN)
Magnolia biondii, MapMan bin assignment (PLAZA 5.0)

Identifier: 23.5.1.1.1.8
Parent bin: Protein translocation > nucleus > nucleocytoplasmic transport > nuclear pore complex (NPC) > outer ring

Genes assigned to this bin (1):
- MBI19_g25019_MAGBIO
